Organism: Chenopodium quinoa
Source: MapMan bin assignment (PLAZA 5.0)

UBP deubiquitinase activities (35):
- AUR62002001
- AUR62003801
- AUR62010137
- AUR62020196
- AUR62024790
- AUR62032431
- AUR62036344
- AUR62037702
- AUR62037966
- LOC110682060 (ubiquitin carboxyl-terminal hydrolase 27-like)
- LOC110683553 (ubiquitin carboxyl-terminal hydrolase 8-like)
- LOC110683806 (ubiquitin carboxyl-terminal hydrolase 26-like)
- LOC110686559 (ubiquitin carboxyl-terminal hydrolase 15-like)
- LOC110688183 (ubiquitin carboxyl-terminal hydrolase 8-like)
- LOC110688200 (ubiquitin carboxyl-terminal hydrolase 12)
- LOC110688842 (ubiquitin carboxyl-terminal hydrolase 13-like)
- LOC110692119 (ubiquitin carboxyl-terminal hydrolase 5-like)
- LOC110692668 (ubiquitin carboxyl-terminal hydrolase 17-like)
- LOC110700114 (ubiquitin carboxyl-terminal hydrolase 5-like)
- LOC110706693 (ubiquitin carboxyl-terminal hydrolase 16-like)
- LOC110709742 (ubiquitin carboxyl-terminal hydrolase 16-like)
- LOC110709829 (ubiquitin carboxyl-terminal hydrolase 24-like)
- LOC110710457 (ubiquitin carboxyl-terminal hydrolase 26-like)
- LOC110711478 (ubiquitin carboxyl-terminal hydrolase 2-like)
- LOC110714711 (ubiquitin carboxyl-terminal hydrolase 2-like)
- LOC110720839 (ubiquitin carboxyl-terminal hydrolase 18-like)
- LOC110722385 (ubiquitin carboxyl-terminal hydrolase 6-like)
- LOC110722788 (ubiquitin carboxyl-terminal hydrolase 10-like)
- LOC110723842 (ubiquitin carboxyl-terminal hydrolase 17-like)
- LOC110724672 (ubiquitin carboxyl-terminal hydrolase 24-like)
- LOC110731989 (ubiquitin carboxyl-terminal hydrolase 6-like)
- LOC110732326 (ubiquitin carboxyl-terminal hydrolase 10-like)
- LOC110733821 (ubiquitin carboxyl-terminal hydrolase 8-like)
- LOC110739843 (ubiquitin carboxyl-terminal hydrolase 13-like)
- LOC110740166 (ubiquitin carboxyl-terminal hydrolase 4-like)

OTU deubiquitinase activities (20):
- AUR62001902
- AUR62003910
- AUR62015764
- AUR62017462
- AUR62024137
- AUR62024368
- AUR62028841
- AUR62029964
- AUR62040248
- LOC110682429 (OTU domain-containing protein 5-like)
- LOC110688739 (OTU domain-containing protein DDB_G0284757-like)
- LOC110698359 (uncharacterized LOC110698359)
- LOC110707213 (OTU domain-containing protein At3g57810-like)
- LOC110710676 (OTU domain-containing protein At3g57810-like)
- LOC110711902 (ubiquitin thioesterase otubain-like)
- LOC110717421 (OTU domain-containing protein 6B-like)
- LOC110720961 (ubiquitin thioesterase OTU1-like)
- LOC110722429 (OTU domain-containing protein At3g57810-like)
- LOC110726206 (OTU domain-containing protein At3g57810-like)
- LOC110731978 (OTU domain-containing protein At3g57810-like)

UCH deubiquitinase activities (4):
- AUR62010849
- LOC110732387 (ubiquitin carboxyl-terminal hydrolase 3-like)
- LOC110730329 (ubiquitin carboxyl-terminal hydrolase 3-like)
- LOC110722697 (ubiquitin carboxyl-terminal hydrolase 2-like)

MapMan bin: Protein homeostasis > ubiquitin-proteasome system > ubiquitin-fold protein deconjugation > ubiquitin deconjugation
Identifier: 19.2.3.1
Parent bin: Protein homeostasis > ubiquitin-proteasome system > ubiquitin-fold protein deconjugation
Child terms with annotated genes: Protein homeostasis > ubiquitin-proteasome system > ubiquitin-fold protein deconjugation > ubiquitin deconjugation > UBP deubiquitinase activities (35); Protein homeostasis > ubiquitin-proteasome system > ubiquitin-fold protein deconjugation > ubiquitin deconjugation > OTU deubiquitinase activities (20); Protein homeostasis > ubiquitin-proteasome system > ubiquitin-fold protein deconjugation > ubiquitin deconjugation > UCH deubiquitinase activities (4)
